FMN biosynthesis in Cathartes aura

Class: Cofactor biosynthesis. Proteins placed by automatic annotation (unreviewed entries).

Sub-pathway: FMN from riboflavin (ATP route)
Step 1 of 1: riboflavin kinase (EC 2.7.1.26). Genes: N323_08173 (A0A091L7Z9)
  riboflavin + ATP = FMN + ADP + H(+) [RHEA:14357]

Not placed at a step:
Other members. Genes: N323_04994 (A0A091M696)
